MapMan bin: Cell cycle organisation > mitosis and meiosis > meiotic recombination
Species: Quercus lobata
Database: MapMan bin assignment (PLAZA 5.0)
Identifier: 13.3.5
Parent bin: Cell cycle organisation > mitosis and meiosis
Child terms with annotated genes: Cell cycle organisation > mitosis and meiosis > meiotic recombination > meiotic initiation (7); Cell cycle organisation > mitosis and meiosis > meiotic recombination > meiotic double strand break initiation (9); Cell cycle organisation > mitosis and meiosis > meiotic recombination > meiotic double strand break processing (9); Cell cycle organisation > mitosis and meiosis > meiotic recombination > DNA strand exchange (14); Cell cycle organisation > mitosis and meiosis > meiotic recombination > meiotic crossover (31); Cell cycle organisation > mitosis and meiosis > meiotic recombination > meiotic exit (2)

Cell cycle organisation > mitosis and meiosis > meiotic recombination > meiotic initiation (7):
LOC115992254 QL02p059620 QL03p052803 QL05p063895 QL10p038407 QL12p035062 SWI1

Cell cycle organisation > mitosis and meiosis > meiotic recombination > meiotic double strand break initiation (9):
BIN4, LOC115954560, MPS1, PRD1, PRD3, QL03p059806, QL08p048682, QL10p034099, SPO11-2

Cell cycle organisation > mitosis and meiosis > meiotic recombination > meiotic double strand break processing (9):
- LOC115975903 (nijmegen breakage syndrome 1 protein-like)
- LOC115982619 (poor homologous synapsis 1)
- LOC115986693 (protein gamma response 1-like)
- QL02p056517
- QL04p005267
- QL04p005302
- QL04p005379
- QL06p025788
- QL08p017669

Cell cycle organisation > mitosis and meiosis > meiotic recombination > DNA strand exchange (14):
AHP2, ATMND1, BRCA2B, LOC115970982, LOC115970984, LOC115977434, LOC115987074, QL06p000836, QL07p038661, QL08p052789, RPA1A, RPA2, RPA70B, XRCC3

Cell cycle organisation > mitosis and meiosis > meiotic recombination > meiotic crossover (31):
- QL10p005934
- QL06p031408
- LOC115959510 (flap endonuclease GEN-like 2)
- LOC115962452 (pachytene checkpoint-like protein)
- QL08p009463
- QL12p011636
- LOC115955911 (5'-3' exonuclease family protein)
- LOC115971882 (synaptonemal complex protein 1-like)
- QL09p045412
- RCK (DNA helicase ROCK-N-ROLLERS)
- QL10p041326
- LOC115980106 (recQ-mediated instability-like protein)
- QL06p053019
- QL01p024738
- QL09p029389
- QL10p002178
- QL05p063769
- LOC115971966 (non-structural protein)
- LOC115963945 (UBQ, helicase-c and DEAD-like helicase domain-containing protein)
- LOC115969380 (protein PARTING DANCERS-like)
- RECQ4A (DNA helicase (RECQl4A))
- QL09p004928
- QL02p071567
- QL09p014220
- LOC115964136 (Histone superfamily protein)
- LOC115963807 (centromere protein X)
- QL06p027729
- MUS81 (Restriction endonuclease, type II-like superfamily protein)
- QL09p014434
- LOC115960942 (protein PARTING DANCERS-like)
- QL08p024163

Cell cycle organisation > mitosis and meiosis > meiotic recombination > meiotic exit (2):
LOC115988498, LOC115994467
